EMBL GEMs Azospirillum thiophilum BV S: Transport, Inner Membrane (part 2 of 2)
Organism: Azospirillum thiophilum BV S
165 reactions and 130 genes.
The model file names no subsystems; reactions are grouped by the subsystem or pathway that their identifiers have in BiGG, VMH, KEGG or MetaCyc, so a group may be only a fragment of its pathway.

- 2 H+ [periplasm] + L-Malate [periplasm] → 2 H+ [cytosol] + L-Malate [cytosol]. Malate transport via proton symport (2 H) (periplasm), encoded by WP_045584721.1.
- Methanol [periplasm] ⇌ Methanol [cytosol]. Methanol reversible transport via diffusion (periplasm), spontaneous (no gene).
- ATP [cytosol] + H2O [cytosol] + L-Methionine [periplasm] → ADP [cytosol] + H+ [cytosol] + L-Methionine [cytosol] + Phosphate [cytosol]. L-methionine transport via ABC system (periplasm), encoded by (WP_045583822.1 and WP_045583823.1) or (WP_045583822.1 and WP_045583823.1 and WP_045584023.1) or (WP_045582152.1 and WP_045582153.1 and WP_045582154.1 and WP_045582681.1).
- ATP [cytosol] + H2O [cytosol] + Methanesulfonate [periplasm] → ADP [cytosol] + H+ [cytosol] + Methanesulfonate [cytosol] + Phosphate [cytosol]. Methanesulfonate transport via ABC system (periplasm), encoded by (WP_045580207.1 and WP_045584907.1 and WP_045585745.1) or (WP_045582257.1 and WP_045584907.1 and WP_045584908.1) or (WP_045584907.1 and WP_045585818.1 and WP_045585819.1).
- Potassium [cytosol] + Ammonium [periplasm] → Ammonium [cytosol] + Potassium [periplasm]. Ammonium transport out via K+ antiport (periplasm), encoded by WP_045580849.1.
- 2 H+ [periplasm] + Oxaloacetate [periplasm] → 2 H+ [cytosol] + Oxaloacetate [cytosol]. Oxaloacetate transport via proton symport 2 H  periplasm, encoded by WP_045584721.1.
- ATP [cytosol] + H2O [cytosol] + Ornithine [periplasm] → ADP [cytosol] + H+ [cytosol] + Ornithine [cytosol] + Phosphate [cytosol]. Ornithine transport via ABC system (periplasm) (EC 3.6.3.21), encoded by WP_045581257.1 and WP_045581259.1 and WP_045585587.1 and WP_082108851.1.
- 2 H+ [periplasm] + Orotate [periplasm] → 2 H+ [cytosol] + Orotate [cytosol]. Orotate transport via proton symport (2 H) (periplasm), encoded by WP_045584721.1.
- ATP [cytosol] + H2O [cytosol] + 1,2-didodecanoyl-sn-glycerol 3-phosphate [cytosol] → ADP [cytosol] + H+ [cytosol] + Phosphate [cytosol] + 1,2-didodecanoyl-sn-glycerol 3-phosphate [periplasm]. Phosphatidate transport via ABC system (n-C12:0, periplasm), encoded by WP_045581171.1 or WP_082108830.1 or WP_082108937.1.
- ATP [cytosol] + H2O [cytosol] + 1,2-ditetradecanoyl-sn-glycerol 3-phosphate [cytosol] → ADP [cytosol] + H+ [cytosol] + Phosphate [cytosol] + 1,2-ditetradecanoyl-sn-glycerol 3-phosphate [periplasm]. Phosphatidate transport via ABC system (n-C14:0, periplasm), encoded by WP_045581171.1 or WP_082108830.1 or WP_082108937.1.
- ATP [cytosol] + H2O [cytosol] + 1,2-ditetradec-7-enoyl-sn-glycerol 3-phosphate [cytosol] → ADP [cytosol] + H+ [cytosol] + Phosphate [cytosol] + 1,2-ditetradec-7-enoyl-sn-glycerol 3-phosphate [periplasm]. Phosphatidate transport via ABC system (n-C14:1, periplasm), encoded by WP_045581171.1 or WP_082108830.1 or WP_082108937.1.
- ATP [cytosol] + H2O [cytosol] + 1,2-dihexadecanoyl-sn-glycerol 3-phosphate [cytosol] → ADP [cytosol] + H+ [cytosol] + Phosphate [cytosol] + 1,2-dihexadecanoyl-sn-glycerol 3-phosphate [periplasm]. Phosphatidate transport via ABC system (n-C16:0, periplasm), encoded by WP_045581171.1 or WP_082108830.1 or WP_082108937.1.
- ATP [cytosol] + H2O [cytosol] + 1,2-dihexadec-9-enoyl-sn-glycerol 3-phosphate [cytosol] → ADP [cytosol] + H+ [cytosol] + Phosphate [cytosol] + 1,2-dihexadec-9-enoyl-sn-glycerol 3-phosphate [periplasm]. Phosphatidate transport via ABC system (n-C16:1, periplasm), encoded by WP_045581171.1 or WP_082108830.1 or WP_082108937.1.
- ATP [cytosol] + H2O [cytosol] + 1,2-dioctadecanoyl-sn-glycerol 3-phosphate [cytosol] → ADP [cytosol] + H+ [cytosol] + Phosphate [cytosol] + 1,2-dioctadecanoyl-sn-glycerol 3-phosphate [periplasm]. Phosphatidate transport via ABC system (n-C18:0, periplasm), encoded by WP_045581171.1 or WP_082108830.1 or WP_082108937.1.
- ATP [cytosol] + H2O [cytosol] + 1,2-dioctadec-11-enoyl-sn-glycerol 3-phosphate [cytosol] → ADP [cytosol] + H+ [cytosol] + Phosphate [cytosol] + 1,2-dioctadec-11-enoyl-sn-glycerol 3-phosphate [periplasm]. Phosphatidate transport via ABC system (n-C18:1, periplasm), encoded by WP_045581171.1 or WP_082108830.1 or WP_082108937.1.
- Sodium [periplasm] + Phenylacetic acid [periplasm] ⇌ Sodium [cytosol] + Phenylacetic acid [cytosol]. Phenylacetic acid transport via sodium symport MSF, encoded by WP_045581452.1.
- ATP [cytosol] + H2O [cytosol] + Phosphatidylethanolamine (didodecanoyl, n-C12:0) [cytosol] → ADP [cytosol] + H+ [cytosol] + Phosphate [cytosol] + Phosphatidylethanolamine (didodecanoyl, n-C12:0) [periplasm]. Phosphatidylethanolamine transport via ABC system (n-C12:0, periplasm), encoded by WP_045581171.1 or WP_045582821.1 or WP_082108830.1 or WP_082108937.1.
- ATP [cytosol] + H2O [cytosol] + Phosphatidylethanolamine (ditetradecanoyl, n-C14:0) [cytosol] → ADP [cytosol] + H+ [cytosol] + Phosphate [cytosol] + Phosphatidylethanolamine (ditetradecanoyl, n-C14:0) [periplasm]. Phosphatidylethanolamine transport via ABC system (n-C14:0, periplasm), encoded by WP_045581171.1 or WP_082108830.1 or WP_082108937.1.
- ATP [cytosol] + H2O [cytosol] + Phosphatidylethanolamine (dihexadecanoyl, n-C16:0) [cytosol] → ADP [cytosol] + H+ [cytosol] + Phosphate [cytosol] + Phosphatidylethanolamine (dihexadecanoyl, n-C16:0) [periplasm]. Phosphatidylethanolamine transport via ABC system (n-C16:0, periplasm), encoded by WP_045581171.1 or WP_045582821.1 or WP_082108830.1 or WP_082108937.1.
- ATP [cytosol] + H2O [cytosol] + Phosphatidylethanolamine (dihexadec-9enoyl, n-C16:1) [cytosol] → ADP [cytosol] + H+ [cytosol] + Phosphate [cytosol] + Phosphatidylethanolamine (dihexadec-9enoyl, n-C16:1) [periplasm]. Phosphatidylethanolamine transport via ABC system (n-C16:1, periplasm), encoded by WP_045581171.1 or WP_045582821.1 or WP_082108830.1 or WP_082108937.1.
- ATP [cytosol] + H2O [cytosol] + Phosphatidylethanolamine (dioctadecanoyl, n-C18:0) [cytosol] → ADP [cytosol] + H+ [cytosol] + Phosphate [cytosol] + Phosphatidylethanolamine (dioctadecanoyl, n-C18:0) [periplasm]. Phosphatidylethanolamine transport via ABC system (n-C18:0, periplasm), encoded by WP_045581171.1 or WP_045582821.1 or WP_082108830.1 or WP_082108937.1.
- ATP [cytosol] + H2O [cytosol] + Phosphatidylethanolamine (dioctadec-11-enoyl, n-C18:1) [cytosol] → ADP [cytosol] + H+ [cytosol] + Phosphate [cytosol] + Phosphatidylethanolamine (dioctadec-11-enoyl, n-C18:1) [periplasm]. Phosphatidylethanolamine transport via ABC system (n-C18:1, periplasm), encoded by WP_045581171.1 or WP_045582821.1 or WP_082108830.1 or WP_082108937.1.
- ATP [cytosol] + H2O [cytosol] + Phosphatidylglycerol (didodecanoyl, n-C12:0) [cytosol] → ADP [cytosol] + H+ [cytosol] + Phosphate [cytosol] + Phosphatidylglycerol (didodecanoyl, n-C12:0) [periplasm]. Phosphatidylglycerol transport via ABC system (n-C12:0, periplasm), encoded by WP_045581171.1 or WP_082108830.1 or WP_082108937.1.
- ATP [cytosol] + H2O [cytosol] + Phosphatidylglycerol (ditetradecanoyl, n-C14:0) [cytosol] → ADP [cytosol] + H+ [cytosol] + Phosphate [cytosol] + Phosphatidylglycerol (ditetradecanoyl, n-C14:0) [periplasm]. Phosphatidylglycerol transport via ABC system (n-C14:0, periplasm), encoded by WP_045581171.1 or WP_082108830.1 or WP_082108937.1.
- ATP [cytosol] + H2O [cytosol] + Phosphatidylglycerol (ditetradec-7-enoyl, n-C14:1) [cytosol] → ADP [cytosol] + H+ [cytosol] + Phosphate [cytosol] + Phosphatidylglycerol (ditetradec-7-enoyl, n-C14:1) [periplasm]. Phosphatidylglycerol transport via ABC system (n-C14:1, periplasm), encoded by WP_045581171.1 or WP_082108830.1 or WP_082108937.1.
- ATP [cytosol] + H2O [cytosol] + Phosphatidylglycerol (dihexadecanoyl, n-C16:0) [cytosol] → ADP [cytosol] + H+ [cytosol] + Phosphate [cytosol] + Phosphatidylglycerol (dihexadecanoyl, n-C16:0) [periplasm]. Phosphatidylglycerol transport via ABC system (n-C16:0, periplasm), encoded by WP_045581171.1 or WP_082108830.1 or WP_082108937.1.
- ATP [cytosol] + H2O [cytosol] + Phosphatidylglycerol (dihexadec-9-enoyl, n-C16:1) [cytosol] → ADP [cytosol] + H+ [cytosol] + Phosphate [cytosol] + Phosphatidylglycerol (dihexadec-9-enoyl, n-C16:1) [periplasm]. Phosphatidylglycerol transport via ABC system (n-C16:1, periplasm), encoded by WP_045581171.1 or WP_082108830.1 or WP_082108937.1.
- ATP [cytosol] + H2O [cytosol] + Phosphatidylglycerol (dioctadecanoyl, n-C18:0) [cytosol] → ADP [cytosol] + H+ [cytosol] + Phosphate [cytosol] + Phosphatidylglycerol (dioctadecanoyl, n-C18:0) [periplasm]. Phosphatidylglycerol transport via ABC system (n-C18:0, periplasm), encoded by WP_045581171.1 or WP_082108830.1 or WP_082108937.1.
- ATP [cytosol] + H2O [cytosol] + Phosphatidylglycerol (dioctadec-11-enoyl, n-C18:1) [cytosol] → ADP [cytosol] + H+ [cytosol] + Phosphate [cytosol] + Phosphatidylglycerol (dioctadec-11-enoyl, n-C18:1) [periplasm]. Phosphatidylglycerol transport via ABC system (n-C18:1, periplasm), encoded by WP_045581171.1 or WP_082108830.1 or WP_082108937.1.
- ATP [cytosol] + H2O [cytosol] + Phosphatidylglycerophosphate (didodecanoyl, n-C12:0) [cytosol] → ADP [cytosol] + H+ [cytosol] + Phosphate [cytosol] + Phosphatidylglycerophosphate (didodecanoyl, n-C12:0) [periplasm]. Phosphatidylglycerophosphate transport via ABC system (n-C12:0, periplasm), encoded by WP_045581171.1 or WP_045582821.1 or WP_082108830.1 or WP_082108937.1.
- ATP [cytosol] + H2O [cytosol] + Phosphatidylglycerophosphate (ditetradecanoyl, n-C14:0) [cytosol] → ADP [cytosol] + H+ [cytosol] + Phosphate [cytosol] + Phosphatidylglycerophosphate (ditetradecanoyl, n-C14:0) [periplasm]. Phosphatidylglycerophosphate transport via ABC system (n-C14:0, periplasm), encoded by WP_045581171.1 or WP_082108830.1 or WP_082108937.1.
- ATP [cytosol] + H2O [cytosol] + Phosphatidylglycerophosphate (ditetradec-7-enoyl, n-C14:1) [cytosol] → ADP [cytosol] + H+ [cytosol] + Phosphate [cytosol] + Phosphatidylglycerophosphate (ditetradec-7-enoyl, n-C14:1) [periplasm]. Phosphatidylglycerophosphate transport via ABC system (n-C14:1, periplasm), encoded by WP_045581171.1 or WP_082108830.1 or WP_082108937.1.
- ATP [cytosol] + H2O [cytosol] + Phosphatidylglycerophosphate (dihexadecanoyl, n-C16:0) [cytosol] → ADP [cytosol] + H+ [cytosol] + Phosphate [cytosol] + Phosphatidylglycerophosphate (dihexadecanoyl, n-C16:0) [periplasm]. Phosphatidylglycerophosphate transport via ABC system (n-C16:0, periplasm), encoded by WP_045581171.1 or WP_045582821.1 or WP_082108830.1 or WP_082108937.1.
- ATP [cytosol] + H2O [cytosol] + Phosphatidylglycerophosphate (dihexadec-9-enoyl, n-C16:1) [cytosol] → ADP [cytosol] + H+ [cytosol] + Phosphate [cytosol] + Phosphatidylglycerophosphate (dihexadec-9-enoyl, n-C16:1) [periplasm]. Phosphatidylglycerophosphate transport via ABC system (n-C16:1, periplasm), encoded by WP_045581171.1 or WP_045582821.1 or WP_082108830.1 or WP_082108937.1.
- ATP [cytosol] + H2O [cytosol] + Phosphatidylglycerophosphate (dioctadecanoyl, n-C18:0) [cytosol] → ADP [cytosol] + H+ [cytosol] + Phosphate [cytosol] + Phosphatidylglycerophosphate (dioctadecanoyl, n-C18:0) [periplasm]. Phosphatidylglycerophosphate transport via ABC system (n-C18:0, periplasm), encoded by WP_045581171.1 or WP_045582821.1 or WP_082108830.1 or WP_082108937.1.
- ATP [cytosol] + H2O [cytosol] + Phosphatidylglycerophosphate (dioctadec-11-enoyl, n-C18:1) [cytosol] → ADP [cytosol] + H+ [cytosol] + Phosphate [cytosol] + Phosphatidylglycerophosphate (dioctadec-11-enoyl, n-C18:1) [periplasm]. Phosphatidylglycerophosphate transport via ABC system (n-C18:1, periplasm), encoded by WP_045581171.1 or WP_045582821.1 or WP_082108830.1 or WP_082108937.1.
- H+ [periplasm] + L-Phenylalanine [periplasm] ⇌ H+ [cytosol] + L-Phenylalanine [cytosol]. L-phenylalanine reversible transport via proton symport (periplasm), encoded by WP_045581133.1 or WP_045583461.1 or WP_082109417.1.
- H2O [cytosol] + Diphosphate [cytosol] → 2 Phosphate [cytosol] + H+ [periplasm]. Inorganic diphosphatase (one proton translocation) (periplasm) (EC 3.6.1.1), encoded by WP_045580560.1.
- H+ [periplasm] + Propionate (n-C3:0) [periplasm] → H+ [cytosol] + Propionate (n-C3:0) [cytosol]. H+/Propionate symporter (periplasm), no gene assigned.
- ATP [cytosol] + H2O [cytosol] + L-Proline [periplasm] → ADP [cytosol] + H+ [cytosol] + Phosphate [cytosol] + L-Proline [cytosol]. L-proline transport via ABC system (periplasm), encoded by (WP_045582959.1 and WP_045582960.1 and WP_045583049.1) or (WP_045582152.1 and WP_045582153.1 and WP_045582154.1 and WP_045582681.1).
- H+ [periplasm] + L-Proline [periplasm] ⇌ H+ [cytosol] + L-Proline [cytosol]. L-proline reversible transport via proton symport (periplasm), encoded by WP_045584948.1.
- ATP [cytosol] + H2O [cytosol] + L-Prolinylglycine [periplasm] → ADP [cytosol] + H+ [cytosol] + Phosphate [cytosol] + L-Prolinylglycine [cytosol]. L-Prolinylglycine (Pro-Gly) transport via ABC system (periplasm), encoded by (WP_045582758.1 and WP_045584114.1 and WP_045584115.1 and WP_045584116.1 and WP_045584118.1) or (WP_045584114.1 and WP_045584115.1 and WP_045584116.1 and WP_045584117.1 and WP_045584118.1).
- ATP [cytosol] + H2O [cytosol] + Putrescine [periplasm] → ADP [cytosol] + H+ [cytosol] + Phosphate [cytosol] + Putrescine [cytosol]. Putrescine transport via ABC system (periplasm) (EC 3.6.3.31), encoded by WP_045586202.1 or (WP_045581162.1 and WP_045582462.1 and WP_045582891.1 and WP_045583940.1) or (WP_045581458.1 and WP_045586238.1 and WP_045586239.1 and WP_045586240.1) or (WP_045586202.1 and WP_045586203.1 and WP_045586204.1 and WP_045586292.1) or (WP_045586237.1 and WP_045586238.1 and WP_045586239.1 and WP_045586240.1).
- ATP [cytosol] + H2O [cytosol] + D-Ribose [periplasm] → ADP [cytosol] + H+ [cytosol] + Phosphate [cytosol] + D-Ribose [cytosol]. D-ribose transport via ABC system (periplasm) (EC 3.6.3.17), encoded by WP_045584320.1 or (WP_045584808.1 and WP_045584809.1 and WP_045584810.1) or (WP_045584808.1 and WP_045584809.1 and WP_045584810.1 and WP_045584811.1).
- ATP [cytosol] + H2O [cytosol] + Salmochelin-S4 [cytosol] → ADP [cytosol] + H+ [cytosol] + Phosphate [cytosol] + Salmochelin-S4 [periplasm]. Salmochelin S4 transport via ABC system periplasm, encoded by WP_045585512.1 or WP_045585603.1.
- Phosphoenolpyruvate [cytosol] + Salicin [periplasm] → Pyruvate [cytosol] + Salicin 6-phosphate [cytosol]. Salicin transport via PEPPyr  periplasm, no gene assigned.
- ATP [cytosol] + H2O [cytosol] + Sulfite [periplasm] → ADP [cytosol] + H+ [cytosol] + Phosphate [cytosol] + Sulfite [cytosol]. Sulfite transport via ABC system (periplasm), encoded by WP_045584468.1 and WP_045584469.1 and WP_045584470.1 and WP_045584471.1.
- D-tartrate [periplasm] ⇌ D-tartrate [cytosol]. D Tartrate facilitated transport periplasm, no gene assigned.
- ATP [cytosol] + H2O [cytosol] + Taurine [periplasm] → ADP [cytosol] + H+ [cytosol] + Phosphate [cytosol] + Taurine [cytosol]. Taurine transport via ABC system (periplasm) (EC 3.6.3.36), encoded by (WP_045580207.1 and WP_045584907.1 and WP_045585745.1) or (WP_045584907.1 and WP_045585818.1 and WP_045585819.1).
- H+ [periplasm] + L-Tyrosine [periplasm] ⇌ H+ [cytosol] + L-Tyrosine [cytosol]. L-tyrosine reversible transport via proton symport (periplasm), encoded by WP_045581133.1 or WP_045583461.1 or WP_082109417.1.
- H+ [periplasm] + 4-Hydroxybenzoate [periplasm] ⇌ 4-Hydroxybenzoate [cytosol] + H+ [cytosol]. UHBZ1t LPAREN pp RPAREN, no gene assigned.
- ATP [cytosol] + H2O [cytosol] + L-Valine [periplasm] → ADP [cytosol] + H+ [cytosol] + Phosphate [cytosol] + L-Valine [cytosol]. L-valine transport via ABC system (periplasm), encoded by (WP_045582152.1 and WP_045582153.1 and WP_045582154.1 and WP_045582681.1) or (WP_045580994.1 and WP_045580995.1 and WP_045580996.1 and WP_082108836.1 and WP_082108963.1) or (WP_045583256.1 and WP_045583514.1 and WP_045583515.1 and WP_045583516.1 and WP_045583517.1) or (WP_045583515.1 and WP_045583516.1 and WP_045583517.1 and WP_045584248.1 and WP_045585778.1) or (WP_045583515.1 and WP_045583516.1 and WP_045583517.1 and WP_045585061.1 and WP_045585778.1) or (WP_045583516.1 and WP_045583517.1 and WP_045584756.1 and WP_045585061.1 and WP_045585665.1).
- L-Arabinose [periplasm] + H+ [periplasm] ⇌ L-Arabinose [cytosol] + H+ [cytosol]. L-arabinose transport via proton symport (periplasm), no gene assigned.
- L-Arabinose [cytosol] + H+ [periplasm] → H+ [cytosol] + L-Arabinose [periplasm]. L-arabinose transport via proton antiport (periplasm), encoded by WP_045580114.1.
- ATP [cytosol] + H2O [cytosol] + L-Arginine [periplasm] → ADP [cytosol] + L-Arginine [cytosol] + H+ [cytosol] + Phosphate [cytosol]. L-arginine transport via ABC system (periplasm) (EC 3.6.3.21), encoded by (WP_045582841.1 and WP_045585320.1) or (WP_045581257.1 and WP_045581259.1 and WP_045585587.1 and WP_082108851.1) or (WP_045582152.1 and WP_045582153.1 and WP_045582154.1 and WP_045582681.1).
- L-Arginine [cytosol] + H+ [periplasm] → H+ [cytosol] + L-Arginine [periplasm]. L-arginine transport out via proton antiport (cytoplasm to periplasm), encoded by WP_082108824.1.
- H+ [periplasm] + Arsenate [periplasm] ⇌ Arsenate [cytosol] + H+ [cytosol]. Arsenate reversible transport via symport (periplasm), encoded by WP_045583502.1.
- Arsenate [cytosol] + Sodium [periplasm] → Sodium [cytosol] + Arsenate [periplasm]. Arsenate transporter via sodium antiport (periplasm), encoded by WP_045585660.1.
- ATP [cytosol] + H2O [cytosol] + L-Cysteine [periplasm] → ADP [cytosol] + L-Cysteine [cytosol] + H+ [cytosol] + Phosphate [cytosol]. L-cysteine uptake via ABC system (periplasm) (EC 3.6.3.21), encoded by WP_045585591.1 and WP_045585592.1 and WP_082109076.1.
- L-Cysteine [cytosol] → L-Cysteine [periplasm]. L-cysteine export via facilitated transport, encoded by WP_045583595.1.
- Formate [periplasm] + H+ [periplasm] → Formate [cytosol] + H+ [cytosol]. Formate transport via proton symport (uptake only, periplasm), encoded by WP_045585892.1.
- Formate [cytosol] → Formate [periplasm]. Formate transport via diffusion (cytoplasm to periplasm), encoded by WP_045585892.1.
- ATP [cytosol] + Reduced glutathione [cytosol] + H2O [cytosol] → ADP [cytosol] + H+ [cytosol] + Phosphate [cytosol] + Reduced glutathione [periplasm]. Glutathione export via ABC system (cytoplasm to periplasm), encoded by WP_045583465.1.
- ATP [cytosol] + H2O [cytosol] + Reduced glutathione [periplasm] → ADP [cytosol] + Reduced glutathione [cytosol] + H+ [cytosol] + Phosphate [cytosol]. Reduced glutathione via ABC system (periplasm), encoded by WP_045582911.1 and WP_045582913.1 and WP_045582914.1 and WP_082109018.1.
- H+ [cytosol] + Indole [cytosol] → H+ [periplasm] + Indole [periplasm]. Indole transport via proton symport, irreversible (periplasm), encoded by WP_045585177.1 or (WP_045585176.1 and WP_045585177.1) or (WP_045582167.1 and WP_045585176.1 and WP_045585177.1).
- H+ [periplasm] + Indole [periplasm] ⇌ H+ [cytosol] + Indole [cytosol]. Indole transport via proton symport, reversible (periplasm), no gene assigned.
- ATP [cytosol] + H2O [cytosol] + L-Lysine [periplasm] → ADP [cytosol] + H+ [cytosol] + L-Lysine [cytosol] + Phosphate [cytosol]. L-lysine transport via ABC system (periplasm) (EC 3.6.3.21), encoded by (WP_045582841.1 and WP_045585320.1) or (WP_045581257.1 and WP_045581259.1 and WP_045585587.1 and WP_082108851.1).
- L-Lysine [cytosol] + H+ [periplasm] → H+ [cytosol] + L-Lysine [periplasm]. L-lysine transport out via proton antiport (cytoplasm to periplasm), encoded by WP_045581856.1 or WP_082108824.1.
- H+ [periplasm] + Melibiose [periplasm] → H+ [cytosol] + Melibiose [cytosol]. Melibiose transport in via symport (periplasm), no gene assigned.
- Melibiose [cytosol] + H+ [periplasm] → H+ [cytosol] + Melibiose [periplasm]. Melibiose transport in via antiport (periplasm), encoded by WP_045580114.1.
- ATP [cytosol] + H2O [cytosol] + Spermidine [periplasm] → ADP [cytosol] + H+ [cytosol] + Phosphate [cytosol] + Spermidine [cytosol]. Spermidine transport via ABC system (periplasm) (EC 3.6.3.31), encoded by (WP_045581162.1 and WP_045582462.1 and WP_045582891.1 and WP_045583940.1) or (WP_045586202.1 and WP_045586203.1 and WP_045586204.1 and WP_045586292.1).
- Spermidine [cytosol] + H+ [periplasm] → H+ [cytosol] + Spermidine [periplasm]. Spermidine transport out via proton antiport (periplasm), encoded by (WP_045582310.1 and WP_045582576.1) or (WP_045582576.1 and WP_045585747.1).
- 2 H+ [periplasm] + Succinate [periplasm] → 2 H+ [cytosol] + Succinate [cytosol]. Succinate transport via proton symport (2 H) (periplasm), encoded by WP_045584721.1.
- Succinate [cytosol] + H+ [periplasm] → H+ [cytosol] + Succinate [periplasm]. Succinate transport out via proton antiport (periplasm), no gene assigned.
- ATP [cytosol] + H2O [cytosol] + L-Threonine [periplasm] → ADP [cytosol] + H+ [cytosol] + Phosphate [cytosol] + L-Threonine [cytosol]. L-threonine transport via ABC system (periplasm), encoded by (WP_045583256.1 and WP_045583514.1 and WP_045583515.1 and WP_045583516.1 and WP_045583517.1) or (WP_045583515.1 and WP_045583516.1 and WP_045583517.1 and WP_045584248.1 and WP_045585778.1) or (WP_045583515.1 and WP_045583516.1 and WP_045583517.1 and WP_045585061.1 and WP_045585778.1).
- L-Threonine [cytosol] + H+ [periplasm] → H+ [cytosol] + L-Threonine [periplasm]. L-threonine efflux transport via proton antiport (periplasm), encoded by WP_045584551.1.